Organism: Solanum tuberosum
Source: PotatoCyc table of 20230103 (computationally predicted pathway/genome database)

Reaction steps:
1. L-tyrosine + H+ => tyramine + CO2 (EC 4.1.1.28, 4.1.1.25)
   enzyme: tyrosine decarboxylase, encoded by Soltu.DM.03G005570, Soltu.DM.09G018850, Soltu.DM.12G024130
2. tyramine + dioxygen + H2O => (4-hydroxyphenyl)acetaldehyde + ammonium + hydrogen peroxide (EC 1.4.3.4)
   no enzyme is linked to this step in the database
3. H+ + (4-hydroxyphenyl)acetaldehyde + NADH => 4-tyrosol + NAD+ (EC 1.1.1.1)
   no enzyme is linked to this step in the database
4. 4-tyrosol + UDP-α-D-glucose => salidroside + UDP + H+
   enzyme: tyrosol UDP-glucosyltransferase, encoded by Soltu.DM.03G028120, Soltu.DM.03G028130, Soltu.DM.12G004300

Genes (6): Soltu.DM.03G005570, Soltu.DM.09G018850, Soltu.DM.12G024130, Soltu.DM.03G028120, Soltu.DM.03G028130, Soltu.DM.12G004300

The pathway described above is: salidroside biosynthesis

Identifier: PWY-6802
Pathway class: Secondary Metabolite Biosynthesis
Evidence in the reference record: computational

Summary (from the reference record of this pathway):
salidroside is an important pharmaceutical compound isolated from Rhodiola species. These species are mainly found in alpine regions of Asia and Scandinavia. salidroside is an adaptogen with medicinal properties such as anti-fatigue, anti-senescence and anti-radiation effects. Natural habitats are limiting for its continuous supply and the cultivation of this plant requires 4-5 years, therefore, alternate ways to produce salidroside have been explored using in vitro studies. salidroside is a phenylethanoid glycoside and is derived from phenylalanine or L-tyrosine. Over expression of PAL gene did not increase salidroside production as shown in this study [PMID 18426479]. salidroside production, using Rhodiola sachalinensis hairy roots induced by Agrobacterium rhizogenes gave promising yields. The optimal concentration of the precursors; tyrosol, phenylalanine and L-tyrosine along with elicitor concentration was established in this study [PMID 17329834]. salidroside is mainly found in the roots. The glycosylation of tyrosol is the final step of the biosynthesis of salidroside, the glycosyltransferases responsible for salidroside biosynthesis have been isolated [PMID 21497865] and [PMID 17333022]. The biosynthesis of tyrosol was worked out latter; its precursor was thought to be tyramine, which is synthesized from L-tyrosine. The isolation and over expression of a tyrosine decarboxylase resulted in the increase in tyrosol and salidroside production, indicating its role in the biosynthesis of salidroside [PMID 21538102]. Further, in this study [PMID 15227984] it has been shown that red light promotes salidroside production but decreases the plant biomass.
